Organism: Trochodendron aralioides
Source: MapMan bin assignment (PLAZA 5.0)

Genes assigned to this bin (5):
TAR375G0299, TAR636G1975, TAR629G3109, TAR633G0070, TAR626G1654

MapMan bin: Cell cycle organisation > mitosis and meiosis > sister chromatid separation > cohesin establishment > N-acetyltransferase cohesin cofactor (CTF7)
Identifier: 13.3.4.3.3
Parent bin: Cell cycle organisation > mitosis and meiosis > sister chromatid separation > cohesin establishment
